Pathway: Cyanoamino acid metabolism - Candidatus Velamenicoccus archaeovorus
KEGG pathway vai00460
Organism: Candidatus Velamenicoccus archaeovorus (Prokaryotes > Bacteria > Omnitrophota > Velamenicoccus)
Projected from a reference pathway through KEGG orthologs, so not all of it need apply to this organism.
Only part of this genome's gene assignments is listed here.
Class: Metabolism > Metabolism of other amino acids

## Reactions
- Dhurrin => (S)-4-Hydroxymandelonitrile. Dhurrin + H2O <=> (S)-4-Hydroxymandelonitrile + beta-D-Glucose (R10035, EC 3.2.1.21). Catalysed by beta-glucosidase: BU251_06515.
- Glycine <=> L-Serine. 5,10-Methylenetetrahydrofolate + Glycine + H2O <=> Tetrahydrofolate + L-Serine (R00945, EC 2.1.2.1). Catalysed by glycine hydroxymethyltransferase: glyA (BU251_07210).
- Prunasin => Mandelonitrile. Prunasin + H2O <=> Mandelonitrile + D-Glucose (R02558, EC 3.2.1.21). Catalysed by beta-glucosidase: BU251_06515.
- Amygdalin => Prunasin. Prunasin + D-Glucose <=> Amygdalin + H2O (R02985, EC 3.2.1.21). Catalysed by beta-glucosidase: BU251_06515.
- Lotaustralin => (2R)-2-Hydroxy-2-methylbutanenitrile. Lotaustralin + H2O <=> (2R)-2-Hydroxy-2-methylbutanenitrile + beta-D-Glucose (R10039, EC 3.2.1.21). Catalysed by beta-glucosidase: BU251_06515.
- Linamarin => Acetone cyanohydrin. Linamarin + H2O <=> Acetone cyanohydrin + beta-D-Glucose (R10040, EC 3.2.1.21). Catalysed by beta-glucosidase: BU251_06515.
